Pathway: RNA degradation - Nodularia spumigena
KEGG pathway nsp03018
Organism: Nodularia spumigena (Prokaryotes > Bacteria > Cyanobacteriota > Nodularia)
Genes are placed on KEGG's reference pathway by orthology. The organism may not use every step.
Class: Genetic Information Processing > Folding, sorting and degradation

[Genes]
eno (BMF81_01042): enolase [K01689; EC 4.2.1.11]
recQ (BMF81_04578): ATP-dependent DNA helicase RecQ [K03654; EC 5.6.2.4]
BMF81_03370: ribonuclease J [K12574; EC 3.1.-.-]
dnaK (BMF81_00304): molecular chaperone DnaK [K04043]
dnaK_3 (BMF81_01525): chaperone protein DnaK [K04043]
dnaK_5 (BMF81_03533): chaperone protein DnaK [K04043]
dnaK_4 (BMF81_02244): chaperone protein DnaK [K04043]
